Organism: Polioptila caerulea. Proteins placed by automatic annotation (unreviewed entries).

Member. Genes: Ptgs1 (POLCAE_R09009, A0A7K5EVF4)
  (9Z,12Z)-octadecadienoate + AH2 + O2 = (9R)-hydroxy-(10E,12Z)-octadecadienoate + A + H2O [RHEA:75447]
  (9Z,12Z)-octadecadienoate + AH2 + O2 = (9S)-hydroxy-(10E,12Z)-octadecadienoate + A + H2O [RHEA:75459]
  (9Z,12Z)-octadecadienoate + AH2 + O2 = (13S)-hydroxy-(9Z,11E)-octadecadienoate + A + H2O [RHEA:75451]
  (9Z,12Z)-octadecadienoate + AH2 + O2 = (13R)-hydroxy-(9Z,11E)-octadecadienoate + A + H2O [RHEA:75455]
Member. Genes: Ptgs2 (POLCAE_R07803, A0A7K5EIJ6)
  (9Z,12Z)-octadecadienoate + AH2 + O2 = (13S)-hydroxy-(9Z,11E)-octadecadienoate + A + H2O [RHEA:75451]
  (9Z,12Z)-octadecadienoate + AH2 + O2 = (13R)-hydroxy-(9Z,11E)-octadecadienoate + A + H2O [RHEA:75455]
  (9Z,12Z)-octadecadienoate + AH2 + O2 = (9S)-hydroxy-(10E,12Z)-octadecadienoate + A + H2O [RHEA:75459]
  (9Z,12Z)-octadecadienoate + AH2 + O2 = (9R)-hydroxy-(10E,12Z)-octadecadienoate + A + H2O [RHEA:75447]

Pathway: prostaglandin biosynthesis (lipid metabolism) in Polioptila caerulea.
